Arginine biosynthesis - Caldithrix abyssi
KEGG pathway caby00220
Organism: Caldithrix abyssi (Prokaryotes > Bacteria > Calditrichota > Caldithrix)
The steps and any description are KEGG's general ones. This genome's genes are matched to them by orthology.
Class: Metabolism > Amino acid metabolism

## Arginine biosynthesis, ornithine => arginine (module M00844, complete in this genome)
1. Carbamoyl phosphate + L-Ornithine => L-Citrulline. Carbamoyl phosphate + L-Ornithine <=> Orthophosphate + L-Citrulline (R01398, EC 2.1.3.3). Catalysed by ornithine carbamoyltransferase: Cabys_2120, Cabys_2970.
2. L-Citrulline + L-Aspartate => N-(L-Arginino)succinate. ATP + L-Citrulline + L-Aspartate <=> AMP + Diphosphate + N-(L-Arginino)succinate (R01954, EC 6.3.4.5). Catalysed by argininosuccinate synthase: Cabys_1733.
3. N-(L-Arginino)succinate => L-Arginine + Fumarate. N-(L-Arginino)succinate <=> Fumarate + L-Arginine (R01086, EC 4.3.2.1). Catalysed by argininosuccinate lyase: argH (Cabys_1737).

## Arginine biosynthesis, glutamate => acetylcitrulline => arginine (module M00845, partly present)
1. L-Glutamate => N-Acetyl-L-glutamate. Reaction R00259. No gene is listed for this step.
2. N-Acetyl-L-glutamate => N-Acetyl-L-glutamate 5-phosphate. ATP + N-Acetyl-L-glutamate <=> ADP + N-Acetyl-L-glutamate 5-phosphate (R02649, EC 2.7.2.8). Catalysed by acetylglutamate kinase: Cabys_1735.
3. N-Acetyl-L-glutamate 5-phosphate => N-Acetyl-L-glutamate 5-semialdehyde. N-Acetyl-L-glutamate 5-semialdehyde + Orthophosphate + NADP+ <=> N-Acetyl-L-glutamate 5-phosphate + NADPH + H+ (R03443, EC 1.2.1.38). Catalysed by N-acetyl-gamma-glutamyl-phosphate reductase: argC (Cabys_1734).
4. N-Acetyl-L-glutamate 5-semialdehyde => N-Acetylornithine. N-Acetylornithine + 2-Oxoglutarate <=> N-Acetyl-L-glutamate 5-semialdehyde + L-Glutamate (R02283, EC 2.6.1.11). Catalysed by acetylornithine/N-succinyldiaminopimelate aminotransferase: argD (Cabys_2415).
5. N-Acetylornithine + Carbamoyl phosphate => N-Acetyl-L-citrulline. Reaction R07245. No gene is listed for this step.
6. N-Acetyl-L-citrulline => L-Citrulline. N-Acetyl-L-citrulline + H2O <=> Acetate + L-Citrulline (R09107, EC 3.5.1.16). Catalysed by acetylornithine deacetylase: Cabys_1736.
7. L-Citrulline + L-Aspartate => N-(L-Arginino)succinate. Reaction R01954 (Cabys_1733), as in step 2 of module M00844.
8. N-(L-Arginino)succinate => L-Arginine + Fumarate. Reaction R01086 (argH), as in step 3 of module M00844.

## Ornithine-ammonia cycle (module M00978, partly present)
1. Ammonia => L-Glutamine. ATP + L-Glutamate + Ammonia <=> ADP + Orthophosphate + L-Glutamine (R00253, EC 6.3.1.2). Catalysed by glutamine synthetase: Cabys_2053, Cabys_2082.
2. L-Glutamine => Carbamoyl phosphate. 2 ATP + L-Glutamine + HCO3- + H2O <=> 2 ADP + Orthophosphate + L-Glutamate + Carbamoyl phosphate (R00575, EC 6.3.5.5). Catalysed by carbamoyl-phosphate synthase large subunit: Cabys_3829; carbamoyl-phosphate synthase small subunit: carA (Cabys_3830).
3. Carbamoyl phosphate => L-Citrulline. Reaction R01398 (Cabys_2120, Cabys_2970), as in step 1 of module M00844.
4. L-Citrulline => N-(L-Arginino)succinate. Reaction R01954 (Cabys_1733), as in step 2 of module M00844.
5. N-(L-Arginino)succinate => L-Arginine. Reaction R01086 (argH), as in step 3 of module M00844.
6. L-Arginine => CO2 + Ammonia. Reaction R13308. No gene is listed for this step.

## Ornithine biosynthesis, mediated by LysW, glutamate => ornithine (module M00763, partly present)
1. L-Glutamate => LysW-L-glutamate. Reaction R10929. No gene is listed for this step.
2. LysW-L-glutamate => LysW-L-glutamyl 5-phosphate. LysW-L-glutamate + ATP <=> LysW-L-glutamyl 5-phosphate + ADP (R10930, EC 2.7.2.19). Catalysed by [amino group carrier protein]-L-2-aminoadipate/L-glutamate 6-kinase: Cabys_3151.
3. LysW-L-glutamyl 5-phosphate => LysW-L-glutamate 5-semialdehyde. LysW-L-glutamyl 5-phosphate + NADPH + H+ <=> LysW-L-glutamate 5-semialdehyde + NADP+ + Orthophosphate (R10931, EC 1.2.1.106). Catalysed by [amino group carrier protein]-6-phospho-L-2-aminoadipate/5-phospho-L-glutamate reductase: argC (Cabys_3149).
4. LysW-L-glutamate 5-semialdehyde => LysW-L-ornithine. LysW-L-glutamate 5-semialdehyde + L-Glutamate <=> LysW-L-ornithine + 2-Oxoglutarate (R10932, EC 2.6.1.-). Catalysed by [amino-group carrier protein]-gamma-(L-lysyl/L-ornithyl)-L-glutamate aminotransferase: Cabys_1935, argD (Cabys_3152).
5. LysW-L-ornithine => L-Ornithine. Reaction R10933. No gene is listed for this step.

## Further reactions
- N-Acetylornithine => L-Ornithine. N-Acetylornithine + H2O <=> Acetate + L-Ornithine (R00669, EC 3.5.1.16). Catalysed by acetylornithine deacetylase: Cabys_1736.
- L-Glutamate <=> Ammonia. L-Glutamate + NAD+ + H2O <=> 2-Oxoglutarate + Ammonia + NADH + H+ (R00243, EC 1.4.1.2, 1.4.1.3). Catalysed by glutamate dehydrogenase: Cabys_1158; glutamate dehydrogenase (NAD(P)+): Cabys_1552.
- Ammonia <=> Carbamoyl phosphate. ATP + Ammonia + HCO3- <=> ADP + Carbamoyl phosphate + H2O (R00150, EC 2.7.2.2). Catalysed by carbamate kinase: Cabys_3471.
- L-Glutamate <=> Ammonia. L-Glutamate + NADP+ + H2O <=> 2-Oxoglutarate + Ammonia + NADPH + H+ (R00248, EC 1.4.1.3, 1.4.1.4). Catalysed by glutamate dehydrogenase (NAD(P)+): Cabys_1552; glutamate dehydrogenase (NADP+): Cabys_1155.
- L-Glutamine => Ammonia. L-Glutamine + H2O <=> L-Glutamate + Ammonia (R00256, EC 3.5.1.2, 6.3.5.5). Catalysed by carbamoyl-phosphate synthase large subunit: Cabys_3829; carbamoyl-phosphate synthase small subunit: carA; phosphoribosylformylglycinamidine synthase subunit PurQ / glutaminase: Cabys_3175.
- 2-Oxoglutarate => L-Glutamate. L-Aspartate + 2-Oxoglutarate <=> Oxaloacetate + L-Glutamate (R00355, EC 2.6.1.1). Catalysed by aspartate aminotransferase: Cabys_115, Cabys_2586.

## Modules complete in this genome
- Arginine biosynthesis, ornithine => arginine (M00844)
